Folate Metabolism in Altererythrobacter troitsensis JCM 17037
Subsystem of EMBL GEMs Altererythrobacter troitsensis JCM 17037, a genome-scale metabolic model of Altererythrobacter troitsensis JCM 17037. It holds 13 reactions and 9 genes.
The model file names no subsystems; reactions are grouped by the subsystem or pathway that their identifiers have in BiGG, VMH, KEGG or MetaCyc, so a group may be only a fragment of its pathway.

1. Glycolaldehyde dehydrogenase (GCALDD), EC 1.2.1.21
   Glycolaldehyde + H2O + Nicotinamide adenine dinucleotide => Glycolate + 2 H+ + Nicotinamide adenine dinucleotide - reduced  (cytosol)
   Genes: WP_057882458.1

2. 2-amino-4-hydroxy-6-hydroxymethyldihydropteridine diphosphokinase (HPPK)
   ATP + 2 Amino 4 hydroxy 6 hydroxymethyl 7 8 dihydropteridine => AMP + H+ + 2 Amino 4 hydroxy 6 hydroxymethyl 7 8 dihydropteridine diphosphate  (cytosol)
   Genes: WP_083495215.1

3. Dihydropteroate synthase (FOLD3), EC 2.5.1.15
   4-Aminobenzoate + 2 Amino 4 hydroxy 6 hydroxymethyl 7 8 dihydropteridine diphosphate => Dihydropteroate + Diphosphate  (cytosol)
   Genes: WP_057884098.1 or WP_083495215.1

4. Methylenetetrahydrofolate dehydrogenase (NADP) (MTHFD), EC 1.5.1.5
   5,10-Methylenetetrahydrofolate + Nicotinamide adenine dinucleotide phosphate <=> 5,10-Methenyltetrahydrofolate + Nicotinamide adenine dinucleotide phosphate - reduced  (cytosol)
   Genes: WP_057882369.1

5. Methenyltetrahydrofolate cyclohydrolase (MTHFC), EC 3.5.4.9
   H2O + 5,10-Methenyltetrahydrofolate <=> 10-Formyltetrahydrofolate + H+  (cytosol)
   Genes: WP_057882369.1

6. Formyltetrahydrofolate deformylase (FTHFD), EC 3.5.1.10
   10-Formyltetrahydrofolate + H2O => Formate + H+ + 5,6,7,8-Tetrahydrofolate  (cytosol)
   Genes: WP_057884520.1

7. Tetrahydrofolate aminomethyltransferase (THFAT), EC 2.1.2.10
   H2O + 5,10-Methenyltetrahydrofolate => 5-Formyltetrahydrofolate + H+  (cytosol)
   Genes: WP_057882771.1

8. Aminomethyltransferase (FOMETRi), EC 2.1.2.10
   5-Formyltetrahydrofolate + H+ => H2O + 5,10-Methenyltetrahydrofolate  (cytosol)
   Genes: WP_083495247.1

9. 5-Formyltetrahydrofolate (GLUFT), EC 2.1.2.5
   5-Formyltetrahydrofolate + L-Glutamate + H+ => 5,6,7,8-Tetrahydrofolate + N-Formyl-L-glutamate  (cytosol)

10. 5,10-methylenetetrahydrofolate reductase (NADH) (MTHFR2), EC 1.5.1.20
   2 H+ + 5,10-Methylenetetrahydrofolate + Nicotinamide adenine dinucleotide - reduced => 5-Methyltetrahydrofolate + Nicotinamide adenine dinucleotide  (cytosol)
   Genes: WP_057884077.1

11. 5,10-methylenetetrahydrofolate reductase (NADH) (MTHFR2_1), EC 1.5.1.20
   H+ + 5,10-Methylenetetrahydrofolate + Nicotinamide adenine dinucleotide - reduced => 5-Methyltetrahydrofolate + Nicotinamide adenine dinucleotide  (cytosol)
   Genes: WP_057884077.1

12. Dihydrofolate reductase (DHFOR2)
   7,8-Dihydrofolate + Nicotinamide adenine dinucleotide phosphate <=> Nicotinamide adenine dinucleotide phosphate - reduced + Folate  (cytosol)

13. Folate reductase (FOLR2), EC 1.5.1.3
   Nicotinamide adenine dinucleotide phosphate - reduced + Folate => 7,8-Dihydrofolate + Nicotinamide adenine dinucleotide phosphate  (cytosol)
   Genes: WP_057882321.1